L-lysine degradation via saccharopine pathway in Salimicrobium halophilum

Class: Amino-acid degradation. Proteins placed by automatic annotation (unreviewed entries).

Sub-pathway: glutaryl-CoA from L-lysine
Step 6 of 6: dihydrolipoyllysine-residue succinyltransferase (EC 2.3.1.61). Genes: SAMN04490247_1809 (A0A1G8TIS8)
  N(6)-[(R)-dihydrolipoyl]-L-lysyl-[protein] + succinyl-CoA = N(6)-[(R)-S(8)-succinyldihydrolipoyl]-L-lysyl-[protein] + CoA [RHEA:15213]
